Organism: Chromobacterium violaceum. Proteins placed by automatic annotation (unreviewed entries).

Sub-pathway: 7,8-diaminononanoate from 8-amino-7-oxononanoate (SAM route)
Step 1 of 1: adenosylmethionine--8-amino-7-oxononanoate transaminase (EC 2.6.1.62). Genes: bioA (CBW21_02835, A0A202BF77)
  (8S)-8-amino-7-oxononanoate + S-adenosyl-L-methionine = S-adenosyl-4-methylsulfanyl-2-oxobutanoate + (7R,8S)-7,8-diammoniononanoate [RHEA:16861]

Sub-pathway: biotin from 7,8-diaminononanoate
Step 1 of 2: dethiobiotin synthase (EC 6.3.3.3). Genes: bioD (CBW21_01335, A0A202BH14)
  (7R,8S)-7,8-diammoniononanoate + CO2 + ATP = (4R,5S)-dethiobiotin + ADP + phosphate + 3 H(+) [RHEA:15805]
Step 2 of 2: biotin synthase (EC 2.8.1.6). Genes: bioB (CBW21_01980, A0A202BF96)
  (4R,5S)-dethiobiotin + (sulfur carrier)-SH + 2 reduced [2Fe-2S]-[ferredoxin] + 2 S-adenosyl-L-methionine = (sulfur carrier)-H + biotin + 2 5'-deoxyadenosine + 2 L-methionine + 2 oxidized [2Fe-2S]-[ferredoxin] [RHEA:22060]

Not placed at a step:
Member: malonyl-[acyl-carrier protein] O-methyltransferase (EC 2.1.1.197). Genes: bioC (CBW21_02005, A0A202BF90)
  malonyl-[ACP] + S-adenosyl-L-methionine = malonyl-[ACP] methyl ester + S-adenosyl-L-homocysteine [RHEA:17105]
Member: 8-amino-7-oxononanoate synthase (EC 2.3.1.47). Genes: bioF (CBW21_01985, A0A1R0MXG4)
  6-carboxyhexanoyl-[ACP] + L-alanine + H(+) = (8S)-8-amino-7-oxononanoate + holo-[ACP] + CO2 [RHEA:42288]
Member: pimeloyl-[acyl-carrier protein] methyl ester esterase (EC 3.1.1.85). Genes: bioH (CBW21_02000, A0A202BF11)
  6-carboxyhexanoyl-[ACP] methyl ester + H2O = 6-carboxyhexanoyl-[ACP] + methanol + H(+) [RHEA:42700]

Pathway: biotin biosynthesis (cofactor biosynthesis) in Chromobacterium violaceum.
